NAD biosynthesis in Yersinia enterocolitica sub enterocolitica 8081

Genome GCF_000009345.1 (Gammaproteobacteria); 9 of 9 orthologous groups present.

- NadB, Aspartate oxidase (COG0029; EC 1.4.3.16): YE_RS05120 (WP_005159392.1, 533 aa)
- NadA, Quinolinate synthase (COG0379; EC 2.5.1.72): YE_RS14645 (WP_011816808.1, 353 aa)
- NadC, Nicotinate-nucleotide pyrophosphorylase (COG0157; EC 2.4.2.19): YE_RS03515 (WP_011815575.1, 302 aa)
- PncB, Nicotinate phosphoribosyltransferase (COG1488; EC 6.3.4.21): YE_RS07875 (WP_011816044.1, 401 aa)
- NadD, Nicotinate mononucleotide adenylyltransferase (COG1057; EC 2.7.7.18): YE_RS15065 (WP_011816837.1, 220 aa)
- NadE, NAD+ synthase (COG0171; EC 6.3.1.5): YE_RS05265 (WP_011815768.1, 540 aa)
- NadR, Nicotinamide mononucleotide adenylyltransferase (COG1056; EC 2.7.7.1): YE_RS02965 (WP_011815523.1, 427 aa)
- PncC, Nicotinamide mononucleotide deamidase (COG1546; EC 3.5.1.42): YE_RS04165 (WP_005167419.1, 162 aa)
- NadR3, Ribosylnicotinamide kinase (COG3172; EC 2.7.1.22): YE_RS02965 (WP_011815523.1, 427 aa)
